A KEGG organism pathway
Organism: Serratia surfactantfaciens (Prokaryotes > Bacteria > Enterobacteria > Serratia)
Projected from a reference pathway through KEGG orthologs, so not all of it need apply to this organism.
Only part of this genome's gene assignments is listed here.

Genes
ligA (ATE40_014425): DNA ligase (NAD+) [K01972; EC 6.5.1.2]

The pathway described above: Base excision repair - Serratia surfactantfaciens
KEGG pathway ssur03410
Class: Genetic Information Processing > Replication and repair
